Primary bile acid biosynthesis - Mustela lutreola (European mink)
KEGG pathway mlk00120
Organism: Mustela lutreola (European mink) (Eukaryotes > Animals > Mammals > Carnivora)
Genes are placed on KEGG's reference pathway by orthology. The organism may not use every step.
Class: Metabolism > Lipid metabolism

Bile acids are steroid carboxylic acids derived from cholesterol in vertebrates. The primary bile acids, cholic acid and chenodeoxycholic acid, are synthesized in the liver and conjugated with taurine or glycine before secretion via bile into the intestine. The conversion from cholesterol to cholic and chenodeoxycholic acids involves four steps: 1) the initiation of synthesis by 7alpha-hydroxylation of sterol precursors, 2) further modifications to the ring structures, 3) side-chain oxidation and shortening (cleavage) by three carbons, and 4) conjugation of the bile acid with taurine or glycine.

beta-Oxidation, peroxisome, tri/dihydroxycholestanoyl-CoA => choloyl/chenodeoxycholoyl-CoA (module M00862, complete in this genome)
(1) (25S)-3alpha,7alpha,12alpha-Trihydroxy-5beta-cholestan-26-oyl-CoA => (24E)-3alpha,7alpha,12alpha-Trihydroxy-5beta-cholest-24-enoyl-CoA. (25S)-3alpha,7alpha,12alpha-Trihydroxy-5beta-cholestan-26-oyl-CoA + Acceptor <=> (24E)-3alpha,7alpha,12alpha-Trihydroxy-5beta-cholest-24-enoyl-CoA + Reduced acceptor (R08735, EC 1.17.99.3). Catalysed by 3alpha,7alpha,12alpha-trihydroxy-5beta-cholestanoyl-CoA 24-hydroxylase: ACOX2 (131824071).
(2) (24E)-3alpha,7alpha,12alpha-Trihydroxy-5beta-cholest-24-enoyl-CoA => (24R,25R)-3alpha,7alpha,12alpha,24-Tetrahydroxy-5beta-cholestanoyl-CoA. (24R,25R)-3alpha,7alpha,12alpha,24-Tetrahydroxy-5beta-cholestanoyl-CoA <=> (24E)-3alpha,7alpha,12alpha-Trihydroxy-5beta-cholest-24-enoyl-CoA + H2O (R04813, EC 4.2.1.107). Catalysed by (3R)-3-hydroxyacyl-CoA dehydrogenase / 3a,7a,12a-trihydroxy-5b-cholest-24-enoyl-CoA hydratase / enoyl-CoA hydratase 2: HSD17B4 (131832584).
(3) (24R,25R)-3alpha,7alpha,12alpha,24-Tetrahydroxy-5beta-cholestanoyl-CoA => 3alpha,7alpha,12alpha-Trihydroxy-5beta-24-oxocholestanoyl-CoA. (24R,25R)-3alpha,7alpha,12alpha,24-Tetrahydroxy-5beta-cholestanoyl-CoA + NAD+ <=> 3alpha,7alpha,12alpha-Trihydroxy-5beta-24-oxocholestanoyl-CoA + NADH + H+ (R04812, EC 1.1.1.-). Catalysed by (3R)-3-hydroxyacyl-CoA dehydrogenase / 3a,7a,12a-trihydroxy-5b-cholest-24-enoyl-CoA hydratase / enoyl-CoA hydratase 2: HSD17B4.
(4) 3alpha,7alpha,12alpha-Trihydroxy-5beta-24-oxocholestanoyl-CoA => Choloyl-CoA. Propanoyl-CoA + Choloyl-CoA <=> CoA + 3alpha,7alpha,12alpha-Trihydroxy-5beta-24-oxocholestanoyl-CoA (R03719, EC 2.3.1.176). Catalysed by sterol carrier protein 2: SCP2 (131809208).
(5) New starting compound: (25S)-3alpha,7alpha-Dihydroxy-5beta-cholestanoyl-CoA => (24E)-3alpha,7alpha-Dihydroxy-5beta-cholest-24-enoyl-CoA. (25S)-3alpha,7alpha-Dihydroxy-5beta-cholestanoyl-CoA + Acceptor <=> (24E)-3alpha,7alpha-Dihydroxy-5beta-cholest-24-enoyl-CoA + Reduced acceptor (R08740, EC 1.17.99.3). Catalysed by 3alpha,7alpha,12alpha-trihydroxy-5beta-cholestanoyl-CoA 24-hydroxylase: ACOX2.
(6) (24E)-3alpha,7alpha-Dihydroxy-5beta-cholest-24-enoyl-CoA => (24R,25R)-3alpha,7alpha,24-Trihydroxy-5beta-cholestanoyl-CoA. (24E)-3alpha,7alpha-Dihydroxy-5beta-cholest-24-enoyl-CoA + H2O <=> (24R,25R)-3alpha,7alpha,24-Trihydroxy-5beta-cholestanoyl-CoA (R04809, EC 4.2.1.107). Catalysed by (3R)-3-hydroxyacyl-CoA dehydrogenase / 3a,7a,12a-trihydroxy-5b-cholest-24-enoyl-CoA hydratase / enoyl-CoA hydratase 2: HSD17B4.
(7) (24R,25R)-3alpha,7alpha,24-Trihydroxy-5beta-cholestanoyl-CoA => 3alpha,7alpha-Dihydroxy-5beta-24-oxocholestanoyl-CoA. (24R,25R)-3alpha,7alpha,24-Trihydroxy-5beta-cholestanoyl-CoA + NAD+ <=> 3alpha,7alpha-Dihydroxy-5beta-24-oxocholestanoyl-CoA + NADH + H+ (R04810, EC 1.1.1.-). Catalysed by (3R)-3-hydroxyacyl-CoA dehydrogenase / 3a,7a,12a-trihydroxy-5b-cholest-24-enoyl-CoA hydratase / enoyl-CoA hydratase 2: HSD17B4.
(8) 3alpha,7alpha-Dihydroxy-5beta-24-oxocholestanoyl-CoA => Chenodeoxycholoyl-CoA. Propanoyl-CoA + Chenodeoxycholoyl-CoA <=> CoA + 3alpha,7alpha-Dihydroxy-5beta-24-oxocholestanoyl-CoA (R04811, EC 2.3.1.176). Catalysed by sterol carrier protein 2: SCP2.

Conjugated bile acid biosynthesis, cholate => taurocholate/glycocholate (module M00106, complete in this genome)
(1) Cholic acid => Choloyl-CoA. ATP + Cholic acid + CoA <=> AMP + Diphosphate + Choloyl-CoA (R02794, EC 6.2.1.7). Catalysed by solute carrier family 27 (fatty acid transporter), member 5: SLC27A5 (131818144).
(2) Choloyl-CoA => Taurocholate. Choloyl-CoA + Taurine <=> CoA + Taurocholate (R03720, EC 2.3.1.65). Catalysed by bile acid-CoA:amino acid N-acyltransferase: 131812402, 131812403.
(3) From the product of step 1: Choloyl-CoA => Glycocholate. Choloyl-CoA + Glycine <=> CoA + Glycocholate (R03718, EC 2.3.1.65). Catalysed by bile acid-CoA:amino acid N-acyltransferase: 131812402, 131812403.

Bile acid biosynthesis, cholesterol => cholate/chenodeoxycholate (module M00104, partly present)
(1) Cholesterol => 7alpha-Hydroxycholesterol. Cholesterol + Oxygen + [Reduced NADPH---hemoprotein reductase] <=> 7alpha-Hydroxycholesterol + [Oxidized NADPH---hemoprotein reductase] + H2O (R01463, EC 1.14.14.23). Catalysed by cholesterol 7alpha-monooxygenase: 131826802.
(2) 7alpha-Hydroxycholesterol => 7alpha-Hydroxycholest-4-en-3-one. 7alpha-Hydroxycholesterol + NAD+ <=> 7alpha-Hydroxycholest-4-en-3-one + NADH + H+ (R04263, EC 1.1.1.181). Catalysed by cholest-5-ene-3beta,7alpha-diol 3beta-dehydrogenase: HSD3B7 (131819362).
(3) 7alpha-Hydroxycholest-4-en-3-one => 4-Cholesten-7alpha,12alpha-diol-3-one. 7alpha-Hydroxycholest-4-en-3-one + [Reduced NADPH---hemoprotein reductase] + Oxygen <=> 4-Cholesten-7alpha,12alpha-diol-3-one + [Oxidized NADPH---hemoprotein reductase] + H2O (R04826, EC 1.14.14.139). Catalysed by sterol 12-alpha-hydroxylase: 131824441.
(4) 4-Cholesten-7alpha,12alpha-diol-3-one => 7alpha,12alpha-Dihydroxy-5beta-cholestan-3-one. 7alpha,12alpha-Dihydroxy-5beta-cholestan-3-one + NADP+ <=> 4-Cholesten-7alpha,12alpha-diol-3-one + NADPH + H+ (R04823, EC 1.3.1.3). Catalysed by 3-oxo-5-beta-steroid 4-dehydrogenase: AKR1D1 (131829816).
(5) 7alpha,12alpha-Dihydroxy-5beta-cholestan-3-one => 3alpha,7alpha,12alpha-Trihydroxy-5beta-cholestane. Reaction R04824 or R04825. No gene is listed for this step.
(6) 3alpha,7alpha,12alpha-Trihydroxy-5beta-cholestane => 3alpha,7alpha,12alpha,26-Tetrahydroxy-5beta-cholestane. 3alpha,7alpha,12alpha-Trihydroxy-5beta-cholestane + Oxygen + 2 H+ + 2 Reduced adrenal ferredoxin <=> 3alpha,7alpha,12alpha,26-Tetrahydroxy-5beta-cholestane + H2O + 2 Oxidized adrenal ferredoxin (R04807, EC 1.14.15.15). Catalysed by cholestanetriol 26-monooxygenase: 131827446.
(7) 3alpha,7alpha,12alpha,26-Tetrahydroxy-5beta-cholestane <=> 3alpha,7alpha,12alpha-Trihydroxy-5beta-cholestan-26-al (R08759, EC 1.14.15.15). Catalysed by cholestanetriol 26-monooxygenase: 131827446.
(8) 3alpha,7alpha,12alpha-Trihydroxy-5beta-cholestan-26-al => 3alpha,7alpha,12alpha-Trihydroxy-5beta-cholestanoate. 3alpha,7alpha,12alpha-Trihydroxy-5beta-cholestan-26-al + Oxygen + 2 H+ + 2 Reduced adrenal ferredoxin <=> 3alpha,7alpha,12alpha-Trihydroxy-5beta-cholestanoate + H2O + 2 Oxidized adrenal ferredoxin (R08761, EC 1.14.15.15). Catalysed by cholestanetriol 26-monooxygenase: 131827446.
(9) 3alpha,7alpha,12alpha-Trihydroxy-5beta-cholestanoate => (25R)-3alpha,7alpha,12alpha-Trihydroxy-5beta-cholestan-26-oyl-CoA. 3alpha,7alpha,12alpha-Trihydroxy-5beta-cholestanoate + ATP + CoA <=> (25R)-3alpha,7alpha,12alpha-Trihydroxy-5beta-cholestan-26-oyl-CoA + AMP + Diphosphate (R08733, EC 6.2.1.7). Catalysed by solute carrier family 27 (fatty acid transporter), member 5: SLC27A5.
(10) (25R)-3alpha,7alpha,12alpha-Trihydroxy-5beta-cholestan-26-oyl-CoA <=> (25S)-3alpha,7alpha,12alpha-Trihydroxy-5beta-cholestan-26-oyl-CoA (R08734, EC 5.1.99.4). Catalysed by alpha-methylacyl-CoA racemase: AMACR (131831637).
(11) (25S)-3alpha,7alpha,12alpha-Trihydroxy-5beta-cholestan-26-oyl-CoA => (24E)-3alpha,7alpha,12alpha-Trihydroxy-5beta-cholest-24-enoyl-CoA. Reaction R08735 (ACOX2), as in step 1 of module M00862.
(12) (24E)-3alpha,7alpha,12alpha-Trihydroxy-5beta-cholest-24-enoyl-CoA => (24R,25R)-3alpha,7alpha,12alpha,24-Tetrahydroxy-5beta-cholestanoyl-CoA. Reaction R04813 (HSD17B4), as in step 2 of module M00862.
(13) (24R,25R)-3alpha,7alpha,12alpha,24-Tetrahydroxy-5beta-cholestanoyl-CoA => 3alpha,7alpha,12alpha-Trihydroxy-5beta-24-oxocholestanoyl-CoA. Reaction R04812 (HSD17B4), as in step 3 of module M00862.
(14) 3alpha,7alpha,12alpha-Trihydroxy-5beta-24-oxocholestanoyl-CoA => Choloyl-CoA. Reaction R03719 (SCP2), as in step 4 of module M00862.
(15) Choloyl-CoA => Cholic acid. Choloyl-CoA + H2O <=> Cholic acid + CoA (R07296, EC 3.1.2.27). Catalysed by bile acid-CoA:amino acid N-acyltransferase: 131812402, 131812403; acyl-CoA thioesterase 8: ACOT8 (131807542).
(16) From the product of step 2: 7alpha-Hydroxycholest-4-en-3-one => 7alpha-Hydroxy-5beta-cholestan-3-one. 7alpha-Hydroxy-5beta-cholestan-3-one + NADP+ <=> 7alpha-Hydroxycholest-4-en-3-one + NADPH + H+ (R04817, EC 1.3.1.3). Catalysed by 3-oxo-5-beta-steroid 4-dehydrogenase: AKR1D1.
(17) 7alpha-Hydroxy-5beta-cholestan-3-one => 3alpha,7alpha-Dihydroxy-5beta-cholestane. Reaction R04818 or R04819. No gene is listed for this step.
(18) 3alpha,7alpha-Dihydroxy-5beta-cholestane => 3alpha,7alpha,26-Trihydroxy-5beta-cholestane. 3alpha,7alpha-Dihydroxy-5beta-cholestane + Oxygen + 2 H+ + 2 Reduced adrenal ferredoxin <=> 3alpha,7alpha,26-Trihydroxy-5beta-cholestane + H2O + 2 Oxidized adrenal ferredoxin (R04806, EC 1.14.15.15). Catalysed by cholestanetriol 26-monooxygenase: 131827446.
(19) 3alpha,7alpha,26-Trihydroxy-5beta-cholestane <=> 3alpha,7alpha-Dihydroxy-5beta-cholestan-26-al (R08758, EC 1.14.15.15). Catalysed by cholestanetriol 26-monooxygenase: 131827446.
(20) 3alpha,7alpha-Dihydroxy-5beta-cholestan-26-al => 3alpha,7alpha-Dihydroxy-5beta-cholestanate. 3alpha,7alpha-Dihydroxy-5beta-cholestan-26-al + Oxygen + 2 H+ + 2 Reduced adrenal ferredoxin <=> 3alpha,7alpha-Dihydroxy-5beta-cholestanate + H2O + 2 Oxidized adrenal ferredoxin (R08760, EC 1.14.15.15). Catalysed by cholestanetriol 26-monooxygenase: 131827446.
(21) 3alpha,7alpha-Dihydroxy-5beta-cholestanate => (25R)-3alpha,7alpha-Dihydroxy-5beta-cholestanoyl-CoA. 3alpha,7alpha-Dihydroxy-5beta-cholestanate + ATP + CoA <=> (25R)-3alpha,7alpha-Dihydroxy-5beta-cholestanoyl-CoA + AMP + Diphosphate (R08738, EC 6.2.1.7). Catalysed by solute carrier family 27 (fatty acid transporter), member 5: SLC27A5.
(22) (25R)-3alpha,7alpha-Dihydroxy-5beta-cholestanoyl-CoA <=> (25S)-3alpha,7alpha-Dihydroxy-5beta-cholestanoyl-CoA (R08739, EC 5.1.99.4). Catalysed by alpha-methylacyl-CoA racemase: AMACR.
(23) (25S)-3alpha,7alpha-Dihydroxy-5beta-cholestanoyl-CoA => (24E)-3alpha,7alpha-Dihydroxy-5beta-cholest-24-enoyl-CoA. Reaction R08740 (ACOX2), as in step 5 of module M00862.
(24) (24E)-3alpha,7alpha-Dihydroxy-5beta-cholest-24-enoyl-CoA => (24R,25R)-3alpha,7alpha,24-Trihydroxy-5beta-cholestanoyl-CoA. Reaction R04809 (HSD17B4), as in step 6 of module M00862.
(25) (24R,25R)-3alpha,7alpha,24-Trihydroxy-5beta-cholestanoyl-CoA => 3alpha,7alpha-Dihydroxy-5beta-24-oxocholestanoyl-CoA. Reaction R04810 (HSD17B4), as in step 7 of module M00862.
(26) 3alpha,7alpha-Dihydroxy-5beta-24-oxocholestanoyl-CoA => Chenodeoxycholoyl-CoA. Reaction R04811 (SCP2), as in step 8 of module M00862.
(27) Chenodeoxycholoyl-CoA => Chenodeoxycholate. Chenodeoxycholate + CoA <=> Chenodeoxycholoyl-CoA + H2O (R03974, EC 3.1.2.27). Catalysed by bile acid-CoA:amino acid N-acyltransferase: 131812402, 131812403; acyl-CoA thioesterase 8: ACOT8.

Further reactions
* Cholesterol => Cerebrosterol. Cholesterol + [Reduced NADPH---hemoprotein reductase] + Oxygen <=> Cerebrosterol + [Oxidized NADPH---hemoprotein reductase] + H2O (R07207, EC 1.14.14.25). Catalysed by cholesterol 24-hydroxylase: 131836979.
* Cerebrosterol => (24S)-Cholest-5-ene-3beta,7alpha,24-triol. Cerebrosterol + [Reduced NADPH---hemoprotein reductase] + Oxygen <=> (24S)-Cholest-5-ene-3beta,7alpha,24-triol + [Oxidized NADPH---hemoprotein reductase] + H2O (R07208, EC 1.14.14.26). Catalysed by 24-hydroxycholesterol 7alpha-hydroxylase: 131834056.
* (24S)-Cholest-5-ene-3beta,7alpha,24-triol => 7alpha,24-Dihydroxy-4-cholesten-3-one. (24S)-Cholest-5-ene-3beta,7alpha,24-triol + NAD+ <=> 7alpha,24-Dihydroxy-4-cholesten-3-one + NADH + H+ (R08721, EC 1.1.1.181). Catalysed by cholest-5-ene-3beta,7alpha-diol 3beta-dehydrogenase: HSD3B7.
* Cholesterol => 25-Hydroxycholesterol. Cholesterol + Reduced acceptor + Oxygen <=> 25-Hydroxycholesterol + Acceptor + H2O (R07218, EC 1.14.99.38). Catalysed by cholesterol 25-hydroxylase: CH25H (131830068).
* 25-Hydroxycholesterol => Cholest-5-ene-3beta,7alpha,25-triol. 25-Hydroxycholesterol + [Reduced NADPH---hemoprotein reductase] + Oxygen <=> Cholest-5-ene-3beta,7alpha,25-triol + [Oxidized NADPH---hemoprotein reductase] + H2O (R07209, EC 1.14.14.29). Catalysed by 25/26-hydroxycholesterol 7alpha-hydroxylase: 131826777.
* Cholest-5-ene-3beta,7alpha,25-triol => 7alpha,25-Dihydroxy-4-cholesten-3-one. Cholest-5-ene-3beta,7alpha,25-triol + NAD+ <=> 7alpha,25-Dihydroxy-4-cholesten-3-one + NADH + H+ (R08723, EC 1.1.1.181). Catalysed by cholest-5-ene-3beta,7alpha-diol 3beta-dehydrogenase: HSD3B7.
* Cholesterol => Cholest-5-ene-3beta,26-diol. Cholesterol + Oxygen + 2 H+ + 2 Reduced adrenal ferredoxin <=> Cholest-5-ene-3beta,26-diol + H2O + 2 Oxidized adrenal ferredoxin (R08505, EC 1.14.15.15). Catalysed by cholestanetriol 26-monooxygenase: 131827446.
* Cholest-5-ene-3beta,26-diol => 7alpha,27-Dihydroxycholesterol. Cholest-5-ene-3beta,26-diol + [Reduced NADPH---hemoprotein reductase] + Oxygen <=> 7alpha,27-Dihydroxycholesterol + [Oxidized NADPH---hemoprotein reductase] + H2O (R07372, EC 1.14.14.23, 1.14.14.29). Catalysed by cholesterol 7alpha-monooxygenase: 131826802; 25/26-hydroxycholesterol 7alpha-hydroxylase: 131826777.
* 7alpha,27-Dihydroxycholesterol => 7alpha,26-Dihydroxy-4-cholesten-3-one. 7alpha,27-Dihydroxycholesterol + NAD+ <=> 7alpha,26-Dihydroxy-4-cholesten-3-one + NADH + H+ (R08724, EC 1.1.1.181). Catalysed by cholest-5-ene-3beta,7alpha-diol 3beta-dehydrogenase: HSD3B7.
* 3beta-Hydroxy-5-cholestenoate => 3beta,7alpha-Dihydroxy-5-cholestenoate. 3beta-Hydroxy-5-cholestenoate + Oxygen + NADPH + H+ <=> 3beta,7alpha-Dihydroxy-5-cholestenoate + NADP+ + H2O (R08727, EC 1.14.14.29). Catalysed by 25/26-hydroxycholesterol 7alpha-hydroxylase: 131826777.
* 3beta,7alpha-Dihydroxy-5-cholestenoate => 7alpha-Hydroxy-3-oxo-4-cholestenoate. 3beta,7alpha-Dihydroxy-5-cholestenoate + NAD+ <=> 7alpha-Hydroxy-3-oxo-4-cholestenoate + NADH + H+ (R08728, EC 1.1.1.181). Catalysed by cholest-5-ene-3beta,7alpha-diol 3beta-dehydrogenase: HSD3B7.
* 3alpha,7alpha-Dihydroxy-5beta-cholestane => 3alpha,7alpha,12alpha-Trihydroxy-5beta-cholestane. 3alpha,7alpha-Dihydroxy-5beta-cholestane + [Reduced NADPH---hemoprotein reductase] + Oxygen <=> 3alpha,7alpha,12alpha-Trihydroxy-5beta-cholestane + [Oxidized NADPH---hemoprotein reductase] + H2O (R07204, EC 1.14.14.139). Catalysed by sterol 12-alpha-hydroxylase: 131824441.
* Glycine + Chenodeoxycholoyl-CoA => Glycochenodeoxycholate. Chenodeoxycholoyl-CoA + Glycine <=> Glycochenodeoxycholate + CoA (R08744, EC 2.3.1.65). Catalysed by bile acid-CoA:amino acid N-acyltransferase: 131812402, 131812403.
* Chenodeoxycholate => Chenodeoxycholoyl-CoA. Chenodeoxycholoyl-CoA + AMP + Diphosphate <=> Chenodeoxycholate + CoA + ATP (R08743, EC 6.2.1.7). Catalysed by solute carrier family 27 (fatty acid transporter), member 5: SLC27A5.
* Taurine + Chenodeoxycholoyl-CoA => Taurochenodeoxycholate. Chenodeoxycholoyl-CoA + Taurine <=> Taurochenodeoxycholate + CoA (R08745, EC 2.3.1.65). Catalysed by bile acid-CoA:amino acid N-acyltransferase: 131812402, 131812403.

Compounds on the reference map, across all species
Glycine; Cholesterol; Taurine; Cholic acid; 3alpha,7alpha,12alpha-Trihydroxy-5beta-cholestan-26-al; Choloyl-CoA; Glycocholate; Chenodeoxycholate; 7alpha-Hydroxycholesterol; 3alpha,7alpha-Dihydroxy-5beta-cholestanate; 3alpha,7alpha,12alpha-Trihydroxy-5beta-cholestanoate; Taurocholate; Chenodeoxycholoyl-CoA; 3alpha,7alpha,26-Trihydroxy-5beta-cholestane; 3alpha,7alpha-Dihydroxy-5beta-cholestan-26-al; 3alpha,7alpha,12alpha,26-Tetrahydroxy-5beta-cholestane; (24E)-3alpha,7alpha-Dihydroxy-5beta-cholest-24-enoyl-CoA; (24R,25R)-3alpha,7alpha,24-Trihydroxy-5beta-cholestanoyl-CoA; 3alpha,7alpha-Dihydroxy-5beta-24-oxocholestanoyl-CoA; 7alpha-Hydroxy-5beta-cholestan-3-one; 3alpha,7alpha-Dihydroxy-5beta-cholestane; 7alpha,12alpha-Dihydroxy-5beta-cholestan-3-one; 3alpha,7alpha,12alpha-Trihydroxy-5beta-cholestane; 7alpha-Hydroxycholest-4-en-3-one; (24E)-3alpha,7alpha,12alpha-Trihydroxy-5beta-cholest-24-enoyl-CoA; Taurochenodeoxycholate; Glycochenodeoxycholate; 3alpha,7alpha,12alpha-Trihydroxy-5beta-24-oxocholestanoyl-CoA; 5beta-Cyprinolsulfate; 7alpha,27-Dihydroxycholesterol; Cerebrosterol; (24S)-Cholest-5-ene-3beta,7alpha,24-triol; 25-Hydroxycholesterol; Cholest-5-ene-3beta,7alpha,25-triol; Cholest-5-ene-3beta,26-diol; (25R)-3alpha,7alpha,12alpha-Trihydroxy-5beta-cholestan-26-oyl-CoA; (24R,25R)-3alpha,7alpha,12alpha,24-Tetrahydroxy-5beta-cholestanoyl-CoA; 7alpha,24-Dihydroxy-4-cholesten-3-one; 7alpha,25-Dihydroxy-4-cholesten-3-one; 3beta-Hydroxy-5-cholestenoate; 3beta,7alpha-Dihydroxy-5-cholestenoate; 7alpha,26-Dihydroxy-4-cholesten-3-one; 7alpha-Hydroxy-3-oxo-4-cholestenoate; 4-Cholesten-7alpha,12alpha-diol-3-one; (25S)-3alpha,7alpha,12alpha-Trihydroxy-5beta-cholestan-26-oyl-CoA; (25R)-3alpha,7alpha-Dihydroxy-5beta-cholestanoyl-CoA; (25S)-3alpha,7alpha-Dihydroxy-5beta-cholestanoyl-CoA

Modules complete in this genome
* Conjugated bile acid biosynthesis, cholate => taurocholate/glycocholate (M00106)
* beta-Oxidation, peroxisome, tri/dihydroxycholestanoyl-CoA => choloyl/chenodeoxycholoyl-CoA (M00862)

Related pathways
* Steroid biosynthesis
